Organism: Beta vulgaris
Source: MapMan bin assignment (PLAZA 5.0)

Genes assigned to this bin (1):
- EL10Ac4g09163

MapMan bin: Cytoskeleton organisation > actin and tubulin folding > Prefoldin co-chaperone complex > component PFD4
Identifier: 20.3.2.4
Parent bin: Cytoskeleton organisation > actin and tubulin folding > Prefoldin co-chaperone complex
